fosinopril pharmacokinetics pathway
Heterocephalus glaber, Rat Genome Database Pathway Ontology annotations

The pathway of processing - absorption, distribution, metabolism or elimination - of fosinopril, an ACE inhibitor. Genetic variations can result in changes in the availability of the drug.

Identifier: PW:0002023
Parent terms: is a fosinopril drug pathway
Evidence codes: ISO sequence orthology

Genes annotated directly (1):
- Ace (angiotensin I converting enzyme): ISO from SMPDB
